# Nucleotide metabolism > pyrimidines > phosphotransfers > plastidial UMP kinase (PUMPKIN)

Organism: Durio zibethinus
Source: MapMan bin assignment (PLAZA 5.0)

Genes assigned to this bin (2):
- Duzib264G0173
- Duzib147G1054

Identifier: 6.2.3.2
Parent bin: Nucleotide metabolism > pyrimidines > phosphotransfers
